Heme O biosynthesis in Halorubrum californiense DSM 19288

Class: Porphyrin-containing compound metabolism. Proteins placed by automatic annotation (unreviewed entries).

Sub-pathway: heme O from protoheme
Step 1 of 1: heme o synthase (EC 2.5.1.141). Genes: ctaB (C463_04304, M0EH57)
  heme b + (2E,6E)-farnesyl diphosphate + H2O = Fe(II)-heme o + diphosphate [RHEA:28070]
